Flp/Tad pili in Metallosphaera sedula DSM 5348

Genome GCA_000016605.1 (Crenarchaeota); 1 of 12 orthologous groups present.

- TadD, Flp/Tad pilus assembly pilotin TadD, contains TPR repeats (COG5010): Msed_1532 (ABP95688.1, 246 aa)
Not found in this genome: CpaA (COG4960), CpaB (COG3745), CpaC (COG4964), CpaE (COG4963), CpaF (COG4962), Flp (COG3847), RcpB (COG6008), TadB (COG4965), TadC (COG2064), TadE (COG4961), TadF (COG6007)
